# Toll and Imd signaling pathway - Trachymyrmex septentrionalis
KEGG pathway tsep04624
Organism: Trachymyrmex septentrionalis (Eukaryotes > Animals > Insects > Hymenoptera)
Genes are placed on KEGG's reference pathway by orthology. The organism may not use every step.
Only part of this genome's gene assignments is listed here.
Class: Organismal Systems > Immune system

[Interactions and regulation (reference wiring, genes placed by orthology)]
- Key: -> activation, -| inhibition, => induced expression, =| repressed expression, --- binding, -+- dissociation, ..> indirect effect, -/- lost interaction, ... state change.
- tub --- Myd88; pll
- Duox -> Hydrogen peroxide
- Mekk1 -> lic (phosphorylation)
- lic -> 108748241 [P38] (phosphorylation)
- 108748241 [P38] -> Atf-2 (phosphorylation)
- eff --- Uev1A; Diap2
- Uev1A --- 108755733 [UBE2N]
- Diap2 --- 108755733 [UBE2N]
- Diap2 --- Dredd (ubiquitination)
- Dredd --- Fadd
- 108755419 [MAP3K7] -> 108751454 [MAP2K7] (phosphorylation)
- 108755419 [MAP3K7] --- Tab2
- 108751454 [MAP2K7] -> bsk (phosphorylation)
- IKKbeta -> Rel (phosphorylation)
- casp -| Rel
- Rel -> 108750617 [PIRK]

[Genes]
- Fadd (108750922): FAS-associated death domain protein [K02373]
- Rel (108750731): nuclear factor NF-kappa-B p105 subunit [K02580]
- slmb (108748363): F-box and WD-40 domain protein 1/11 [K03362]
- Dredd (108751797): caspase 8 [K04398; EC 3.4.22.61]
- Tab2 (108753613): TAK1-binding protein 2 [K04404]
- 108755419: mitogen-activated protein kinase kinase kinase 7 [K04427; EC 2.7.11.25]
- Mekk1 (108747487): mitogen-activated protein kinase kinase kinase 4 [K04428; EC 2.7.11.25]
- 108751454: mitogen-activated protein kinase kinase 7 [K04431; EC 2.7.12.2]
- lic (108757260): mitogen-activated protein kinase kinase 3 [K04432; EC 2.7.12.2]
- bsk (108751427): mitogen-activated protein kinase 8/9/10 (c-Jun N-terminal kinase) [K04440; EC 2.7.11.24]
- 108748241: p38 MAP kinase [K04441; EC 2.7.11.24]
- Jra (108757147): transcription factor AP-1 [K04448]
- Atf-2 (108745960): cyclic AMP-dependent transcription factor ATF-2 [K04450]
- Myd88 (108757273): myeloid differentiation primary response protein MyD88 [K04729]
- pll (108749576): interleukin-1 receptor-associated kinase 1 [K04730; EC 2.7.11.1]
- tub (108751756): interleukin-1 receptor-associated kinase 4 [K04733; EC 2.7.11.1]
- eff (108753838): ubiquitin-conjugating enzyme E2 D [K06689; EC 2.3.2.23]
- IKKbeta (108755099): inhibitor of nuclear factor kappa-B kinase subunit beta [K07209; EC 2.7.11.10]
- kay (108753907): fos-like antigen, invertebrate [K09031]
- Dl (108748738): c-Rel proto-oncogene protein [K09254]
- 108753273: ankyrin-2 [K09255]
- 108755733: ubiquitin-conjugating enzyme E2 N [K10580; EC 2.3.2.23]
- Uev1A (108755495): ubiquitin-conjugating enzyme E2 variant [K10704]
- Duox (108757049): dual oxidase [K13411; EC 1.6.3.1, 1.11.1.-]
- Diap2 (108755744): baculoviral IAP repeat-containing protein 2/3 [K16060]
- 108754722: serine protease persephone [K20671; EC 3.4.21.-]
- 108747698: gram-negative bacteria-binding protein 1 [K20697]
- 108750617: poor Imd response upon knock-in [K20701]
- casp (108756224): FAS-associated factor 1 [K20703]
